# Protein processing in endoplasmic reticulum - Panthera tigris altaica (Amur tiger)
KEGG pathway ptg04141
Organism: Panthera tigris altaica (Amur tiger) (Eukaryotes > Animals > Mammals > Carnivora)
Derived from the reference map by orthology, which does not show that the pathway is active here.
Class: Genetic Information Processing > Folding, sorting and degradation

## Interactions and regulation (reference wiring, genes placed by orthology)
  SEC13/SEC31B/SEC31A binds SEC23A group (SEC23A, SEC23B, SEC24A, SEC24C, SEC24D, SEC24B) and SAR1A/SAR1B.
  PREB activates SAR1A/SAR1B.
  ERO1A/ERO1B activates P4HB group (P4HB, PDIA4, PDIA6, ERP29, TXNDC5).
  BCAP31 binds the complex of SSR1 group (SSR1, SSR2, SSR3, SSR4) + SEC61A2 group (SEC61A2, SEC61A1, SEC61B, SEC61G).
  SVIP inhibits UBXN4 group (UBXN4, UBXN1, UBXN2A, UBXN8, NSFL1C) and NPLOC4.
  SVIP binds VCP.
  UBXN4 group binds VCP.
  NPLOC4 binds VCP and UFD1L.
  EIF2AK3 phosphorylates EIF2S1.
  EIF2AK3 activates NFE2L2.
  EIF2S1 activates ATF4.
  ATF4 activates DDIT3 and PPP1R15A.
  PPP1R15A inhibits EIF2S1 by dephosphorylation.
  DDIT3 inhibits BCL2.
  NFE2L2 activates DDIT3.
  WFS1 inhibits ATF6/ATF6B.
  ATF6/ATF6B activates DDIT3.
  ERN1 activates TRAF2 and XBP1.
  TRAF2 activates MAP3K5.
  MAP3K5 activates MAP2K7.
  MAP2K7 activates MAPK8/MAPK10/MAPK9.
  XBP1 activates DDIT3.
  BCL2 inhibits BAX/BAK1.
  BAX/BAK1 activates CAPN1.
  CAPN1 activates 102968230 [CASP12].

## Genes
  OST4 (102963397): dolichyl-diphosphooligosaccharide---protein glycosyltransferase subunit 4 [K00730]
  MOGS (102965884): mannosyl-oligosaccharide glucosidase [K01228; EC 3.2.1.106]
  MAN1A2 (102953645): mannosidase alpha class 1A member 2 [K01230; EC 3.2.1.113]
  MAN1A1 (102953958): mannosidase alpha class 1A member 1 [K01230; EC 3.2.1.113]
  MAN1C1 (102956478): mannosidase alpha class 1C member 1 [K01230; EC 3.2.1.113]
  CAPN1 (102955453): calpain 1 [K01367; EC 3.4.22.52]
  NGLY1 (102960324): N-glycanase 1 [K01456; EC 3.5.1.52]
  BAX (102949153): BCL2 associated X, apoptosis regulator [K02159]
  BCL2 (102953487): BCL2, apoptosis regulator [K02161]
  SKP1 (102957702): S-phase kinase associated protein 1 [K03094]
  TRAF2 (102966802): TNF receptor associated factor 2 [K03173; EC 2.3.2.27]
  EIF2S1 (102962011): eukaryotic translation initiation factor 2 subunit alpha [K03237]
  HSPA8 (102954200): heat shock protein family A (Hsp70) member 8 [K03283]
  102957873: heat shock cognate 71 kDa protein-like [K03283]
  102962042: heat shock 70 kDa protein 1B-like [K03283]
  HSPA1L (102971974): heat shock protein family A (Hsp70) member 1 like [K03283]
  HSPA1B (102972455): heat shock protein family A (Hsp70) member 1B [K03283]
  CUL1 (102957061): cullin 1 [K03347]
  RBX1 (102955881): ring-box 1 [K03868; EC 2.3.2.32]
  HSP90AB1 (102950898): heat shock protein 90 alpha family class B member 1 [K04079]
  HSP90AA1 (102954497): heat shock protein 90 alpha family class A member 1 [K04079]
  ATF4 (102950077): activating transcription factor 4 [K04374]
  MAP3K5 (102960317): mitogen-activated protein kinase kinase kinase 5 [K04426; EC 2.7.11.25]
  MAP2K7 (102949140): mitogen-activated protein kinase kinase 7 [K04431; EC 2.7.12.2]
  MAPK8 (102950880): mitogen-activated protein kinase 8 [K04440; EC 2.7.11.24]
  MAPK10 (102959159): mitogen-activated protein kinase 10 [K04440; EC 2.7.11.24]
  MAPK9 (102963096): mitogen-activated protein kinase 9 [K04440; EC 2.7.11.24]
  DDIT3 (102965918): DNA damage inducible transcript 3 [K04452]
  UBQLN3 (102949940): ubiquilin 3 [K04523]
  UBQLN2 (102956327): ubiquilin 2 [K04523]
  UBQLN4 (102961786): ubiquilin 4 [K04523]
  UBQLN1 (102967141): ubiquilin 1 [K04523]
  UBE2J2 (102971749): ubiquitin conjugating enzyme E2 J2 [K04554; EC 2.3.2.23]
  UBE2G2 (102972011): ubiquitin conjugating enzyme E2 G2 [K04555; EC 2.3.2.23]
  PARK2 (102964689): parkin RBR E3 ubiquitin protein ligase [K04556; EC 2.3.2.31]
  SSR4 (102971742): signal sequence receptor subunit 4 [K04571]
  102968230: caspase-12-like [K04741; EC 3.4.22.-]
  GANAB (102972692): glucosidase II alpha subunit [K05546; EC 3.2.1.207]
  NFE2L2 (102949833): nuclear factor, erythroid 2 like 2 [K05638]
  UBE2D2 (102949972): ubiquitin conjugating enzyme E2 D2 [K06689; EC 2.3.2.23]
  UBE2D1 (102959247): ubiquitin conjugating enzyme E2 D1 [K06689; EC 2.3.2.23]
  UBE2D3 (102962721): ubiquitin conjugating enzyme E2 D3 [K06689; EC 2.3.2.23]
  STT3A (102949644): STT3A, catalytic subunit of the oligosaccharyltransferase complex [K07151; EC 2.4.99.18]
  STT3B (102952968): STT3B, catalytic subunit of the oligosaccharyltransferase complex [K07151; EC 2.4.99.18]
  SEC61G (102956906): Sec61 translocon gamma subunit [K07342]
  MBTPS2 (102954190): membrane bound transcription factor peptidase, site 2 [K07765; EC 3.4.24.85]
  SAR1A (102952773): secretion associated Ras related GTPase 1A [K07953; EC 3.6.5.-]
  SAR1B (102955815): secretion associated Ras related GTPase 1B [K07953; EC 3.6.5.-]
  CANX (102964808): calnexin [K08054]
  PDIA3 (102966352): protein disulfide isomerase family A member 3 [K08056; EC 5.3.4.1]
  CALR (102964419): calreticulin [K08057]
  PRKCSH (102972264): protein kinase C substrate 80K-H [K08288]
  MBTPS1 (102956847): membrane bound transcription factor peptidase, site 1 [K08653; EC 3.4.21.112]
  ERN1 (102955540): endoplasmic reticulum to nucleus signaling 1 [K08852; EC 2.7.11.1, 3.1.26.-]
  EIF2AK3 (102963843): eukaryotic translation initiation factor 2 alpha kinase 3 [K08860; EC 2.7.11.1]
  XBP1 (102961098): X-box binding protein 1 [K09027]
  ATF6B (102965640): activating transcription factor 6 beta [K09049]
  ATF6 (102967171): activating transcription factor 6 [K09054]
  SEC61B (102949726): Sec61 translocon beta subunit [K09481]
  HSPH1 (102960105): heat shock protein 110kDa [K09485]
  HSPA4L (102971147): heat shock protein 110kDa [K09485]
  HYOU1 (102956407): hypoxia up-regulated 1 [K09486]
  HSP90B1 (102959647): heat shock protein 90 beta family member 1 [K09487]
  HSPA5 (102953749): heat shock protein family A (Hsp70) member 5 [K09490; EC 5.6.1.10]
  DNAJA1 (102950136): DnaJ heat shock protein family (Hsp40) member A1 [K09502]
  DNAJA2 (102962023): DnaJ homolog subfamily A member 2 [K09503]
  DNAJB1 (102960144): DnaJ homolog subfamily B member 1 [K09507]
  DNAJB2 (102964728): DnaJ homolog subfamily B member 2 [K09508]
  DNAJB11 (102961594): DnaJ homolog subfamily B member 11 [K09517]
  DNAJB12 (102971845): DnaJ homolog subfamily B member 12 [K09518]
  DNAJC1 (102967304): DnaJ homolog subfamily C member 1 [K09521]
  DNAJC3 (102966636): DnaJ homolog subfamily C member 3 [K09523]
  DNAJC5 (102953609): DnaJ homolog subfamily C member 5 [K09525]
  DNAJC5G (102958387): DnaJ homolog subfamily C member 5 [K09525]
  DNAJC5B (102964917): DnaJ homolog subfamily C member 5 [K09525]
  DNAJC10 (102951199): DnaJ heat shock protein family (Hsp40) member C10 [K09530; EC 1.8.4.-]
  SEC63 (102963631): SEC63 homolog, protein translocation regulator [K09540]
  CRYAB (102957252): crystallin, alpha B [K09542]
  BAG1 (102959262): BCL2 associated athanogene 1 [K09555]
  BAG2 (102951737): BCL2-associated athanogene 2 [K09556]
  STUB1 (102954209): STIP1 homology and U-box containing protein 1 [K09561; EC 2.3.2.27]
  HSPBP1 (102961002): hsp70-interacting protein [K09562]
  P4HB (102952907): prolyl 4-hydroxylase subunit beta [K09580; EC 5.3.4.1]
  PDIA4 (102949337): protein disulfide isomerase family A member 4 [K09582; EC 5.3.4.1]
  PDIA6 (102949393): protein disulfide isomerase family A member 6 [K09584; EC 5.3.4.1]
  ERP29 (102950754): endoplasmic reticulum protein 29 [K09586]
  LMAN1 (102959774): lectin, mannose binding 1 [K10080]
  LMAN1L (102967691): lectin, mannose-binding 1-like [K10081]
  LMAN2 (102967509): lectin, mannose binding 2 [K10082]
  EDEM1 (102965263): ER degradation enhancer, mannosidase alpha-like 1 [K10084]
  EDEM2 (102969307): ER degradation enhancer, mannosidase alpha-like 2 [K10085]
  EDEM3 (102971763): ER degradation enhancer, mannosidase alpha-like 3 [K10086]
  OS9 (102953465): protein OS-9 [K10088]
  UBE2G1 (102972874): ubiquitin conjugating enzyme E2 G1 [K10575; EC 2.3.2.23]
  UBE2J1 (102967950): ubiquitin conjugating enzyme E2 J1 [K10578; EC 2.3.2.23]
  UBE4B (102963921): ubiquitination factor E4B [K10597; EC 2.3.2.27]
  SYVN1 (102954873): synoviolin 1 [K10601; EC 2.3.2.27]
  AMFR (102959972): autocrine motility factor receptor [K10636; EC 2.3.2.36]
  MARCH6 (102956224): membrane associated ring-CH-type finger 6 [K10661; EC 2.3.2.27]
  RNF185 (102951859): ring finger protein 185 [K10666; EC 2.3.2.27]
  RNF5 (102963884): ring finger protein 5 [K10666; EC 2.3.2.27]
  RAD23B (102963238): UV excision repair protein RAD23 [K10839]
  RAD23A (102964119): UV excision repair protein RAD23 [K10839]
  ERO1A (102953672): ERO1-like protein alpha [K10950; EC 1.8.4.-]
  SEC61A2 (102955516): Sec61 translocon alpha 2 subunit [K10956]
  SEC61A1 (102966531): Sec61 translocon alpha 1 subunit [K10956]
  ERO1B (102961876): ERO1-like protein beta [K10976; EC 1.8.4.-]
  DERL1 (102966997): Derlin-1 [K11519]
  UGGT1 (102961720): UDP-glucose:glycoprotein glucosyltransferase [K11718; EC 2.4.1.-]
  UGGT2 (102966918): UDP-glucose:glycoprotein glucosyltransferase [K11718; EC 2.4.1.-]
  ATXN3 (102971167): ataxin 3 [K11863; EC 3.4.22.-]
  SEC62 (102970496): SEC62 homolog, preprotein translocation factor [K12275]
  RPN1 (102948522): dolichyl-diphosphooligosaccharide---protein glycosyltransferase subunit 1 (ribophorin I) [K12666]
  RPN2 (102970789): dolichyl-diphosphooligosaccharide---protein glycosyltransferase subunit 2 (ribophorin II) [K12667]
  DAD1 (102961657): dolichyl-diphosphooligosaccharide---protein glycosyltransferase subunit DAD1/OST2 [K12668]
  DDOST (102956282): dolichyl-diphosphooligosaccharide---protein glycosyltransferase subunit DDOST/WBP1 [K12670]
  SSR1 (102950816): signal sequence receptor subunit 1 [K13249]
  SSR2 (102968686): signal sequence receptor subunit 2 [K13250]
  SSR3 (102952940): signal sequence receptor subunit 3 [K13251]
  VCP (102958706): valosin containing protein [K13525]
  YOD1 (102959182): YOD1 deubiquitinase [K13719; EC 3.1.2.-]
  TXNDC5 (102951018): thioredoxin domain containing 5 [K13984; EC 5.3.4.1]
  DERL2 (102957523): Derlin-2/3 [K13989]
  DERL3 (102963034): Derlin-2/3 [K13989]
  CKAP4 (102954351): cytoskeleton-associated protein 4 [K13999]
  RRBP1 (102952781): ribosome-binding protein 1 [K14000]
  SIL1 (102970974): nucleotide exchange factor SIL1 [K14001]
  PREB (102972205): prolactin regulatory element binding [K14003]
  SEC13 (102963892): SEC13 homolog, nuclear pore and COPII coat complex component [K14004]
  SEC31B (102950458): SEC31 homolog B, COPII coat complex component [K14005]
  SEC31A (102966406): SEC31 homolog A, COPII coat complex component [K14005]
  SEC23A (102950518): Sec23 homolog A, coat complex II component [K14006]
  SEC23B (102957181): Sec23 homolog B, coat complex II component [K14006]
  SEC24A (102955047): SEC24 homolog A, COPII coat complex component [K14007]
  SEC24C (102961359): SEC24 homolog C, COPII coat complex component [K14007]
  SEC24D (102963496): SEC24 homolog D, COPII coat complex component [K14007]
  SEC24B (102967765): SEC24 homolog B, COPII coat complex component [K14007]
  ERLEC1 (102967082): endoplasmic reticulum lectin 1 [K14008]
  BCAP31 (102963246): B-cell receptor-associated protein 31 [K14009]
  TRAM1 (102955241): translocating chain-associated membrane protein 1 [K14010]
  TRAM1L1 (102965410): translocating chain-associated membrane protein 1 [K14010]
  NSFL1C (102954117): NSFL1 cofactor [K14012]
  SVIP (107181200): small VCP/p97-interacting protein [K14014]
  NPLOC4 (102961704): nuclear protein localization protein 4 [K14015]
  UFD1L (102961139): ubiquitin fusion degradation protein 1 [K14016]
  PLAA (102955794): phospholipase A-2-activating protein [K14018]
  PPP1R15A (102970949): protein phosphatase 1 regulatory subunit 15A [K14019]
  WFS1 (102969992): wolfamin [K14020]
  BAK1 (102970767): BCL2 antagonist/killer 1 [K14021]
  SELENOS (102952606): selenoprotein S [K14025]
  SEL1L2 (102954948): SEL1 protein [K14026]
  SEL1L (102961055): SEL1 protein [K14026]
  HERPUD1 (102960560): homocysteine-responsive endoplasmic reticulum-resident ubiquitin-like domain member 1 protein [K14027]
  MAGT1 (102951523): dolichyl-diphosphooligosaccharide---protein glycosyltransferase subunit MAGT1/TUSC3 [K19478]
  TUSC3 (102956463): dolichyl-diphosphooligosaccharide---protein glycosyltransferase subunit MAGT1/TUSC3 [K19478]
  MAN1B1 (102948947): mannosidase alpha class 1B member 1 [K23741; EC 3.2.1.209]
  UBXN4 (102948991): UBX domain-containing protein 1/4 [K24348]
  UBXN1 (102970357): UBX domain-containing protein 1/4 [K24348]
  UBXN2A (102965098): UBX domain-containing protein 2A [K24349]
  UBXN8 (102963888): UBX domain-containing protein 8 [K24351]
  OSTC (102969456): oligosaccharyltransferase complex subunit OSTC [K26501]
  TMEM258 (102952853): transmembrane protein 258 [K26502]
